Organism: Eucalyptus grandis
Source: MapMan bin assignment (PLAZA 5.0)

Genes assigned to this bin (1):
- LOC104435979 (FGGY carbohydrate kinase domain-containing protein)

MapMan bin: Coenzyme metabolism > FMN/FAD biosynthesis > ribitol kinase
Identifier: 7.10.1
Parent bin: Coenzyme metabolism > FMN/FAD biosynthesis
